Organism: Shewanella aestuarii. Proteins placed by automatic annotation (unreviewed entries).

Sub-pathway: isocitrate from oxaloacetate
Step 1 of 2: citrate synthase (unknown stereospecificity) (EC 2.3.3.16); citrate (Si)-synthase (EC 2.3.3.1). Genes: HBH39_10070 (A0A6G9QJQ8)
  oxaloacetate + acetyl-CoA + H2O = citrate + CoA + H(+) [RHEA:16845]
Step 1 of 2: citrate synthase (unknown stereospecificity) (EC 2.3.3.16); citrate (Si)-synthase (EC 2.3.3.1); 2-methylcitrate synthase (EC 2.3.3.5). Genes: prpC (HBH39_08130, A0A6G9QJZ3)
  oxaloacetate + acetyl-CoA + H2O = citrate + CoA + H(+) [RHEA:16845]
  propanoyl-CoA + oxaloacetate + H2O = (2S,3S)-2-methylcitrate + CoA + H(+) [RHEA:23780]
Step 2 of 2: aconitate hydratase (EC 4.2.1.3); 2-methylisocitrate dehydratase (EC 4.2.1.99). Genes: acnB (HBH39_01600, A0A6G9QFV0)
  citrate = D-threo-isocitrate [RHEA:10336]
  (2S,3R)-3-hydroxybutane-1,2,3-tricarboxylate = 2-methyl-cis-aconitate + H2O [RHEA:17941]

Sub-pathway: succinate from succinyl-CoA (ligase route)
Step 1 of 1: succinate--CoA ligase (ADP-forming) (EC 6.2.1.5); succinate--CoA ligase (GDP-forming) (EC 6.2.1.4). Genes: sucD (HBH39_10030, A0A6G9QJY3), sucC (HBH39_10035, A0A6G9QKY0)
  succinate + ATP + CoA = succinyl-CoA + ADP + phosphate [RHEA:17661]
  GTP + succinate + CoA = succinyl-CoA + GDP + phosphate [RHEA:22120]

Sub-pathway: fumarate from succinate (eukaryal route)
Step 1 of 1: succinate dehydrogenase (EC 1.3.5.1). Genes: sdhA (HBH39_10055, A0A6G9QL53)
  a quinone + succinate = fumarate + a quinol [RHEA:40523]

Not placed at a step:
Other members. Genes: sdhD (HBH39_10060, A0A6G9QK77)

Pathway: tricarboxylic acid cycle (carbohydrate metabolism) in Shewanella aestuarii.
